Organism: Genlisea aurea. Proteins placed by automatic annotation (unreviewed entries).

Member: 2-(3-amino-3-carboxypropyl)histidine synthase (EC 2.5.1.108). Genes: M569_02597 (S8D442)
  L-histidyl-[translation elongation factor 2] + S-adenosyl-L-methionine = 2-[(3S)-amino-3-carboxypropyl]-L-histidyl-[translation elongation factor 2] + S-methyl-5'-thioadenosine + H(+) [RHEA:36783]

Pathway: peptidyl-diphthamide biosynthesis (protein modification) in Genlisea aurea.
